MapMan bin: Lipid metabolism > fatty acid biosynthesis > endoplasmic reticulum-localized fatty acid elongase (FAE) system > very long chain fatty acid elongation > catalytic protein (CER2)
Species: Spirodela polyrhiza
Database: MapMan bin assignment (PLAZA 5.0)
Identifier: 5.1.6.2.1
Parent bin: Lipid metabolism > fatty acid biosynthesis > endoplasmic reticulum-localized fatty acid elongase (FAE) system > very long chain fatty acid elongation

Genes assigned to this bin (1):
- Spipo9G0029300
